Ectoine biosynthesis in Kineobactrum salinum

Class: Amine and polyamine biosynthesis. Proteins placed by automatic annotation (unreviewed entries).

Sub-pathway: L-ectoine from L-aspartate 4-semialdehyde
Step 1 of 3: diaminobutyrate--2-oxoglutarate transaminase (EC 2.6.1.76). Genes: ectB (G3T16_02950, A0A6C0TXZ5)
  L-2,4-diaminobutanoate + 2-oxoglutarate = L-aspartate 4-semialdehyde + L-glutamate [RHEA:11160]
Step 2 of 3: diaminobutyrate acetyltransferase (EC 2.3.1.178). Genes: ectA (G3T16_02955, A0A6C0TYP6)
  L-2,4-diaminobutanoate + acetyl-CoA = (2S)-4-acetamido-2-aminobutanoate + CoA + H(+) [RHEA:16901]
Step 3 of 3: ectoine synthase (EC 4.2.1.108). Genes: ectC (G3T16_02945, A0A6C0U0K7)
  (2S)-4-acetamido-2-aminobutanoate = L-ectoine + H2O [RHEA:17281]
